Teichoic acid biosynthesis - Meiothermus taiwanensis
KEGG pathway mtai00552
Organism: Meiothermus taiwanensis (Prokaryotes > Bacteria > Deinococcota > Meiothermus)
Derived from the reference map by orthology, which does not show that the pathway is active here.
Class: Metabolism > Glycan biosynthesis and metabolism

Teichoic acids (TAs) are a class of cell surface glycopolymers found in the cell wall of Gram-positive bacteria. They are anionic polymers consisting of glycerol phosphate (GroP) or ribitol phosphate (RboP) repeat units linked by phosphodiester bonds. There are two types of teichoic acids: wall teichoic acid (WTA), which is attached to peptidoglycan by a disaccharide linkage unit, and lipoteichoic acid (LTA), which is attached to the plasma membrane by the Glc-DAG anchor. The repat units of both WTA and LTA may further be modified by glycosyl residues and/or D-alanine esters, generating structural variations.

## Reactions
* di-trans,poly-cis-Undecaprenyl diphosphate => di-trans,poly-cis-Undecaprenyl phosphate. di-trans,poly-cis-Undecaprenyl diphosphate + H2O <=> di-trans,poly-cis-Undecaprenyl phosphate + Orthophosphate (R05627, EC 3.6.1.27). Catalysed by undecaprenyl-diphosphatase: Mtai_v1c03710.
* UDP-N-acetyl-D-glucosamine + di-trans,poly-cis-Undecaprenyl phosphate => N-Acetyl-alpha-D-glucosaminyl-diphospho-ditrans,octacis-undecaprenol. UDP-N-acetyl-D-glucosamine + di-trans,poly-cis-Undecaprenyl phosphate <=> N-Acetyl-alpha-D-glucosaminyl-diphospho-ditrans,octacis-undecaprenol + UMP (R12859, EC 2.7.8.33). Catalysed by UDP-GlcNAc:undecaprenyl-phosphate/decaprenyl-phosphate GlcNAc-1-phosphate transferase: Mtai_v1c20150, Mtai_v1c24880.
* N-Acetyl-alpha-D-glucosaminyl-diphospho-ditrans,octacis-undecaprenol + UDP-N-acetyl-D-mannosamine => N-Acetyl-beta-D-mannosaminyl-(1->4)-N-acetyl-alpha-D-glucosaminyl-diphospho-ditrans,octacis-undecaprenol. UDP-N-acetyl-D-mannosamine + N-Acetyl-alpha-D-glucosaminyl-diphospho-ditrans,octacis-undecaprenol <=> N-Acetyl-beta-D-mannosaminyl-(1->4)-N-acetyl-alpha-D-glucosaminyl-diphospho-ditrans,octacis-undecaprenol + UDP (R06129, EC 2.4.1.187). Catalysed by N-acetylglucosaminyldiphosphoundecaprenol N-acetyl-beta-D-mannosaminyltransferase: Mtai_v1c08620.
* UDP-D-glucose + 1,2-Diacyl-sn-glycerol => alpha-Glc-DAG. UDP-D-glucose + 1,2-Diacyl-sn-glycerol <=> UDP + alpha-Glc-DAG (R12902, EC 2.4.1.337). Catalysed by 1,2-diacylglycerol 3-alpha-glucosyltransferase: Mtai_v1c16970.

## Other genes on the map
* Mtai_v1c07860: cell envelope-related transcriptional attenuator [K01005; EC 2.7.8.-]
* Mtai_v1c21610: cell envelope-related transcriptional attenuator [K01005; EC 2.7.8.-]
